# Other types of O-glycan biosynthesis - Fulmarus glacialis (Northern fulmar)
KEGG pathway fga00514
Organism: Fulmarus glacialis (Northern fulmar) (Eukaryotes > Animals > Birds > other Neoaves)
Genes are placed on KEGG's reference pathway by orthology. The organism may not use every step.
Class: Metabolism > Glycan biosynthesis and metabolism

[Reactions]
- UDP-alpha-D-galactose + Procollagen 5-hydroxy-L-lysine <=> UDP + 5-(D-Galactosyloxy)-L-lysine-procollagen (R03380, EC 2.4.1.50). Catalysed by collagen beta-1,O-galactosyltransferase: 104080731.
- UDP-N-acetyl-D-galactosamine + [Protein]-L-serine <=> UDP + Tn antigen (R05907, EC 2.4.1.41). Catalysed by polypeptide N-acetylgalactosaminyltransferase: GALNT16 (104069374), GALNT7 (104069563), 104070179, GALNT4 (104072073), 104074228, 104075234, GALNT3 (104076212), GALNT8 (104076255), GALNT15 (104077111), 104078533, GALNT2 (104079333), GALNT1 (104079365), 104083306, 104084397.
- UDP-D-galactose + Tn antigen <=> UDP + Thomsen-Friedenreich antigen (R05908, EC 2.4.1.122). Catalysed by glycoprotein-N-acetylgalactosamine 3-beta-galactosyltransferase: C1GALT1 (104071863); C1GALT1-specific chaperone 1: C1GALT1C1 (104069746).
- Dolichyl phosphate D-mannose + [Protein]-L-serine <=> Dolichyl phosphate + G13027 (R07620, EC 2.4.1.109). Catalysed by dolichyl-phosphate-mannose-protein mannosyltransferase: POMT2 (104069159), POMT1 (104073997).
- UDP-D-xylose + G13051 <=> UDP + G03532 (R09290, EC 2.4.2.42). Catalysed by UDP-D-xylose:beta-D-glucoside alpha-1,3-D-xylosyltransferase: GXYLT2 (104070498), GXYLT1 (104081008).
- GDP-L-fucose + [Protein]-L-serine <=> GDP + G13052 (R09295, EC 2.4.1.221). Catalysed by peptide-O-fucosyltransferase: POFUT2 (104069163), POFUT1 (104078619).
- UDP-N-acetyl-D-glucosamine + G13052 <=> UDP + G13053 (R09296, EC 2.4.1.222). Catalysed by fringe: RFNG (104070916), MFNG (104074135), LFNG (104081624).
- CMP-N-acetylneuraminate + G13054 <=> CMP + G05914 (R09297, EC 2.4.3.6). Catalysed by N-acetyllactosaminide alpha-2,3-sialyltransferase (sialyltransferase 6): 104083535.
- CMP-N-acetylneuraminate + G13054 <=> CMP + G10982 (R09298, EC 2.4.3.1). Catalysed by beta-galactoside alpha-2,6-sialyltransferase (sialyltransferase 1): ST6GAL1 (104074424); beta-galactoside alpha-2,6-sialyltransferase (sialyltransferase 2): ST6GAL2 (104082720).
- UDP-D-galactose + G13053 <=> UDP + G13054 (R09299, EC 2.4.1.-). Catalysed by beta-1,4-galactosyltransferase 1: B4GALT1 (104075898); beta-1,4-galactosyltransferase 3: B4GALT3 (104074554).
- UDP-N-acetyl-D-glucosamine + [Protein]-L-serine <=> UDP + G12573 (R09304, EC 2.4.1.255). Catalysed by protein O-GlcNAc transferase: OGT (104080147); EGF domain-specific O-GlcNAc transferase: EOGT (104073680).
- UDP-D-glucose + [Protein]-L-serine <=> UDP + G13051 (R09315, EC 2.4.1.376). Catalysed by EGF-domain serine glucosyl/xylosyltransferase: POGLUT1 (104071060).
- UDP-D-glucose + G13052 <=> UDP + G10981 (R09316, EC 2.4.1.-). Catalysed by UDP-glucose:O-linked fucose beta-1,3-glucosyltransferase: B3GLCT (104071116).

[Other genes on the map]
- POFUT3 (104071323): alpha-(1,3)-fucosyltransferase 10 [K09669; EC 2.4.1.221]
- POFUT4 (104078485): LOW QUALITY PROTEIN: alpha-(1,3)-fucosyltransferase 11 [K11257; EC 2.4.1.221]
